# Ribosome - Anastrepha ludens (Mexican fruit fly) (part 2 of 2)
KEGG pathway alud03010
Organism: Anastrepha ludens (Mexican fruit fly) (Eukaryotes > Animals > Insects > Diptera)
Derived from the reference map by orthology, which does not show that the pathway is active here.

[Genes]
* 128870753: 5.8S ribosomal RNA [K01986]
* 128870754: 5.8S ribosomal RNA [K01986]
* 128870756: 5.8S ribosomal RNA [K01986]
* 128870757: 5.8S ribosomal RNA [K01986]
* 128870758: 5.8S ribosomal RNA [K01986]
* 128870759: 5.8S ribosomal RNA [K01986]
* 128870760: 5.8S ribosomal RNA [K01986]
* 128870761: 5.8S ribosomal RNA [K01986]
* 128870762: 5.8S ribosomal RNA [K01986]
* 128870763: 5.8S ribosomal RNA [K01986]
* 128870764: 5.8S ribosomal RNA [K01986]
* 128870765: 5.8S ribosomal RNA [K01986]
* 128870773: 5.8S ribosomal RNA [K01986]
* 128870785: 5.8S ribosomal RNA [K01986]
* 128870795: 5.8S ribosomal RNA [K01986]
* 128870802: 5.8S ribosomal RNA [K01986]
* 128870808: 5.8S ribosomal RNA [K01986]
* 128870812: 5.8S ribosomal RNA [K01986]
* 128870813: 5.8S ribosomal RNA [K01986]
* 128870814: 5.8S ribosomal RNA [K01986]
* 128870815: 5.8S ribosomal RNA [K01986]
* 128870816: 5.8S ribosomal RNA [K01986]
* 128870817: 5.8S ribosomal RNA [K01986]
* 128870818: 5.8S ribosomal RNA [K01986]
* 128870819: 5.8S ribosomal RNA [K01986]
* 128870820: 5.8S ribosomal RNA [K01986]
* 128870821: 5.8S ribosomal RNA [K01986]
* 128870822: 5.8S ribosomal RNA [K01986]
* 128870823: 5.8S ribosomal RNA [K01986]
* 128870824: 5.8S ribosomal RNA [K01986]
* 128870825: 5.8S ribosomal RNA [K01986]
* 128870832: 5.8S ribosomal RNA [K01986]
* 128870844: 5.8S ribosomal RNA [K01986]
* 128870856: 5.8S ribosomal RNA [K01986]
* 128870862: 5.8S ribosomal RNA [K01986]
* 128870864: 5.8S ribosomal RNA [K01986]
* 128870865: 5.8S ribosomal RNA [K01986]
* 128870866: 5.8S ribosomal RNA [K01986]
* 128870867: 5.8S ribosomal RNA [K01986]
* 128870868: 5.8S ribosomal RNA [K01986]
* 128870869: 5.8S ribosomal RNA [K01986]
* 128870870: 5.8S ribosomal RNA [K01986]
* 128870872: 5.8S ribosomal RNA [K01986]
* 128870873: 5.8S ribosomal RNA [K01986]
* 128870874: 5.8S ribosomal RNA [K01986]
* 128870875: 5.8S ribosomal RNA [K01986]
* 128870876: 5.8S ribosomal RNA [K01986]
* 128870877: 5.8S ribosomal RNA [K01986]
* 128870886: 5.8S ribosomal RNA [K01986]
* 128870897: 5.8S ribosomal RNA [K01986]
* 128870908: 5.8S ribosomal RNA [K01986]
* 128870914: 5.8S ribosomal RNA [K01986]
* 128870915: 5.8S ribosomal RNA [K01986]
* 128870916: 5.8S ribosomal RNA [K01986]
* 128870917: 5.8S ribosomal RNA [K01986]
* 128870918: 5.8S ribosomal RNA [K01986]
* 128870919: 5.8S ribosomal RNA [K01986]
* 128870920: 5.8S ribosomal RNA [K01986]
* 128870925: 5.8S ribosomal RNA [K01986]
* 128870935: 5.8S ribosomal RNA [K01986]
* 128870945: 5.8S ribosomal RNA [K01986]
* 128870946: 5.8S ribosomal RNA [K01986]
* 128870947: 5.8S ribosomal RNA [K01986]
* 128870948: 5.8S ribosomal RNA [K01986]
* 128870949: 5.8S ribosomal RNA [K01986]
* 128870950: 5.8S ribosomal RNA [K01986]
* 128870951: 5.8S ribosomal RNA [K01986]
* 128870952: 5.8S ribosomal RNA [K01986]
* 128870953: 5.8S ribosomal RNA [K01986]
* 128870954: 5.8S ribosomal RNA [K01986]
* 128870955: 5.8S ribosomal RNA [K01986]
* 128870956: 5.8S ribosomal RNA [K01986]
* 128870957: 5.8S ribosomal RNA [K01986]
* 128870958: 5.8S ribosomal RNA [K01986]
* 128870959: 5.8S ribosomal RNA [K01986]
* 128870970: 5.8S ribosomal RNA [K01986]
* 128870980: 5.8S ribosomal RNA [K01986]
* 128870992: 5.8S ribosomal RNA [K01986]
* 128870996: 5.8S ribosomal RNA [K01986]
* 128870997: 5.8S ribosomal RNA [K01986]
* 128870998: 5.8S ribosomal RNA [K01986]
* 128870999: 5.8S ribosomal RNA [K01986]
* 128871000: 5.8S ribosomal RNA [K01986]
* 128871001: 5.8S ribosomal RNA [K01986]
* 128871002: 5.8S ribosomal RNA [K01986]
* 128871009: 5.8S ribosomal RNA [K01986]
* 128871020: 5.8S ribosomal RNA [K01986]
* 128871029: 5.8S ribosomal RNA [K01986]
* 128871030: 5.8S ribosomal RNA [K01986]
* 128871032: 5.8S ribosomal RNA [K01986]
* 128871033: 5.8S ribosomal RNA [K01986]
* 128871034: 5.8S ribosomal RNA [K01986]
* 128871035: 5.8S ribosomal RNA [K01986]
* 128871043: 5.8S ribosomal RNA [K01986]
* 128871054: 5.8S ribosomal RNA [K01986]
* 128871056: 5.8S ribosomal RNA [K01986]
* 128871057: 5.8S ribosomal RNA [K01986]
* 128871058: 5.8S ribosomal RNA [K01986]
* 128871059: 5.8S ribosomal RNA [K01986]
* 128871060: 5.8S ribosomal RNA [K01986]
* 128871062: 5.8S ribosomal RNA [K01986]
* 128871070: 5.8S ribosomal RNA [K01986]
* 128871078: 5.8S ribosomal RNA [K01986]
* 128871079: 5.8S ribosomal RNA [K01986]
* 128871080: 5.8S ribosomal RNA [K01986]
* 128871081: 5.8S ribosomal RNA [K01986]
* 128871082: 5.8S ribosomal RNA [K01986]
* 128871083: 5.8S ribosomal RNA [K01986]
* 128871084: 5.8S ribosomal RNA [K01986]
* 128871092: 5.8S ribosomal RNA [K01986]
* 128871103: 5.8S ribosomal RNA [K01986]
* 128871105: 5.8S ribosomal RNA [K01986]
* 128871106: 5.8S ribosomal RNA [K01986]
* 128871107: 5.8S ribosomal RNA [K01986]
* 128871108: 5.8S ribosomal RNA [K01986]
* 128871116: 5.8S ribosomal RNA [K01986]
* 128871125: 5.8S ribosomal RNA [K01986]
* 128871126: 5.8S ribosomal RNA [K01986]
* 128871127: 5.8S ribosomal RNA [K01986]
* 128871128: 5.8S ribosomal RNA [K01986]
* 128871130: 5.8S ribosomal RNA [K01986]
* 128871131: 5.8S ribosomal RNA [K01986]
* 128871132: 5.8S ribosomal RNA [K01986]
* 128871140: 5.8S ribosomal RNA [K01986]
* 128871150: 5.8S ribosomal RNA [K01986]
* 128871151: 5.8S ribosomal RNA [K01986]
* 128871152: 5.8S ribosomal RNA [K01986]
* 128871153: 5.8S ribosomal RNA [K01986]
* 128871154: 5.8S ribosomal RNA [K01986]
* 128871156: 5.8S ribosomal RNA [K01986]
* 128871166: 5.8S ribosomal RNA [K01986]
* 128871173: 5.8S ribosomal RNA [K01986]
* 128871174: 5.8S ribosomal RNA [K01986]
* 128871175: 5.8S ribosomal RNA [K01986]
* 128871176: 5.8S ribosomal RNA [K01986]
* 128871177: 5.8S ribosomal RNA [K01986]
* 128871178: 5.8S ribosomal RNA [K01986]
* 128871186: 5.8S ribosomal RNA [K01986]
* 128871194: 5.8S ribosomal RNA [K01986]
* 128871195: 5.8S ribosomal RNA [K01986]
* 128871196: 5.8S ribosomal RNA [K01986]
* 128871198: 5.8S ribosomal RNA [K01986]
* 128871209: 5.8S ribosomal RNA [K01986]
* 128871213: 5.8S ribosomal RNA [K01986]
* 128871214: 5.8S ribosomal RNA [K01986]
* 128871215: 5.8S ribosomal RNA [K01986]
* 128871216: 5.8S ribosomal RNA [K01986]
* 128871221: 5.8S ribosomal RNA [K01986]
* 128871222: 5.8S ribosomal RNA [K01986]
* 128871226: 5.8S ribosomal RNA [K01986]
* 128871231: 5.8S ribosomal RNA [K01986]
* 128871233: 5.8S ribosomal RNA [K01986]
* 128871240: 5.8S ribosomal RNA [K01986]
* 128871244: 5.8S ribosomal RNA [K01986]
* 128871245: 5.8S ribosomal RNA [K01986]
* 128871248: 5.8S ribosomal RNA [K01986]
* 128871250: 5.8S ribosomal RNA [K01986]
* 128871254: 5.8S ribosomal RNA [K01986]
* 128871256: 5.8S ribosomal RNA [K01986]
* 128871260: 5.8S ribosomal RNA [K01986]
* 128871263: 5.8S ribosomal RNA [K01986]
* 128871268: 5.8S ribosomal RNA [K01986]
* 128871272: 5.8S ribosomal RNA [K01986]
* 128871276: 5.8S ribosomal RNA [K01986]
* 128871279: 5.8S ribosomal RNA [K01986]
* 128871280: 5.8S ribosomal RNA [K01986]
* 128871283: 5.8S ribosomal RNA [K01986]
* 128871286: 5.8S ribosomal RNA [K01986]
* 128871290: 5.8S ribosomal RNA [K01986]
* 128871296: 5.8S ribosomal RNA [K01986]
* 128871298: 5.8S ribosomal RNA [K01986]
* 128871303: 5.8S ribosomal RNA [K01986]
* 128871305: 5.8S ribosomal RNA [K01986]
* 128871312: 5.8S ribosomal RNA [K01986]
* 128871314: 5.8S ribosomal RNA [K01986]
* 128871319: 5.8S ribosomal RNA [K01986]
* 128871320: 5.8S ribosomal RNA [K01986]
* 128871328: 5.8S ribosomal RNA [K01986]
* 128871330: 5.8S ribosomal RNA [K01986]
* 128871334: 5.8S ribosomal RNA [K01986]
* 128871336: 5.8S ribosomal RNA [K01986]
* 128871340: 5.8S ribosomal RNA [K01986]
* 128871342: 5.8S ribosomal RNA [K01986]
* 128871345: 5.8S ribosomal RNA [K01986]
* 128871348: 5.8S ribosomal RNA [K01986]
* 128871352: 5.8S ribosomal RNA [K01986]
* 128871354: 5.8S ribosomal RNA [K01986]
* 128871357: 5.8S ribosomal RNA [K01986]
* 128871358: 5.8S ribosomal RNA [K01986]
* 128871363: 5.8S ribosomal RNA [K01986]
* 128871367: 5.8S ribosomal RNA [K01986]
* 128871368: 5.8S ribosomal RNA [K01986]
* 128871372: 5.8S ribosomal RNA [K01986]
* 128871373: 5.8S ribosomal RNA [K01986]
* 128871377: 5.8S ribosomal RNA [K01986]
* 128871381: 5.8S ribosomal RNA [K01986]
* 128871385: 5.8S ribosomal RNA [K01986]
* 128871386: 5.8S ribosomal RNA [K01986]
* 128871390: 5.8S ribosomal RNA [K01986]
* 128871391: 5.8S ribosomal RNA [K01986]
* 128871395: 5.8S ribosomal RNA [K01986]
* 128871396: 5.8S ribosomal RNA [K01986]
* 128871401: 5.8S ribosomal RNA [K01986]
* 128871403: 5.8S ribosomal RNA [K01986]
* 128871406: 5.8S ribosomal RNA [K01986]
* 128871407: 5.8S ribosomal RNA [K01986]
* 128871412: 5.8S ribosomal RNA [K01986]
* 128871413: 5.8S ribosomal RNA [K01986]
* 128871417: 5.8S ribosomal RNA [K01986]
* 128871418: 5.8S ribosomal RNA [K01986]
* 128871422: 5.8S ribosomal RNA [K01986]
* 128871425: 5.8S ribosomal RNA [K01986]
* 128871428: 5.8S ribosomal RNA [K01986]
* 128871429: 5.8S ribosomal RNA [K01986]
* 128871433: 5.8S ribosomal RNA [K01986]
* 128871434: 5.8S ribosomal RNA [K01986]
* 128871438: 5.8S ribosomal RNA [K01986]
* 128871443: 5.8S ribosomal RNA [K01986]
* 128871448: 5.8S ribosomal RNA [K01986]
* 128871452: 5.8S ribosomal RNA [K01986]
* 128871453: 5.8S ribosomal RNA [K01986]
* 128871457: 5.8S ribosomal RNA [K01986]
* 128871458: 5.8S ribosomal RNA [K01986]
* 128871461: 5.8S ribosomal RNA [K01986]
* 128871467: 5.8S ribosomal RNA [K01986]
* 128871471: 5.8S ribosomal RNA [K01986]
* 128871474: 5.8S ribosomal RNA [K01986]
* 128871477: 5.8S ribosomal RNA [K01986]
* 128871481: 5.8S ribosomal RNA [K01986]
* 128871485: 5.8S ribosomal RNA [K01986]
* 128871486: 5.8S ribosomal RNA [K01986]
* 128871489: 5.8S ribosomal RNA [K01986]
* 128871491: 5.8S ribosomal RNA [K01986]
* 128871495: 5.8S ribosomal RNA [K01986]
* 128871498: 5.8S ribosomal RNA [K01986]
* 128871501: 5.8S ribosomal RNA [K01986]
* 128871504: 5.8S ribosomal RNA [K01986]
* 128871507: 5.8S ribosomal RNA [K01986]
* 128871513: 5.8S ribosomal RNA [K01986]
* 128856559: 40S ribosomal protein SA-like [K02998]
* sta (128857099): 40S ribosomal protein SA [K02998]
* RpS2 (128858020): 40S ribosomal protein S2 [K02981]
* RpS3 (128871625): 40S ribosomal protein S3 [K02985]
* RpS3A (128862467): 40S ribosomal protein S3a [K02984]
* RpS4 (128862560): 40S ribosomal protein S4 [K02987]
* RpS5a (128856894): 40S ribosomal protein S5a [K02989]
* RpS6 (128856653): 40S ribosomal protein S6 [K02991]
* RpS7 (128856083): 40S ribosomal protein S7 [K02993]
* 128867070: 40S ribosomal protein S7-like [K02993]
* RpS8 (128864133): 40S ribosomal protein S8 [K02995]
* RpS9 (128859984): 40S ribosomal protein S9 [K02997]
* RpS10b (128858203): 40S ribosomal protein S10b [K02947]
* RpS11 (128862817): 40S ribosomal protein S11 isoform X1 [K02949]
* 128857607: 40S ribosomal protein S12-like [K02951]
* RpS12 (128860958): 40S ribosomal protein S12 [K02951]
* RpS13 (128857071): 40S ribosomal protein S13 [K02953]
* 128856439: 40S ribosomal protein S14a [K02955]
* RpS15 (128866178): uncharacterized protein LOC128866178 [K02958]
* 128856411: 40S ribosomal protein S15Aa [K02957]
* RpS16 (128866044): 40S ribosomal protein S16 [K02960]
* RpS17 (128859825): 40S ribosomal protein S17 [K02962]
* 128862250: 40S ribosomal protein S17-like [K02962]
* RpS18 (128867765): 40S ribosomal protein S18 [K02964]
* 128859153: 40S ribosomal protein S19a [K02966]
* 128859159: 40S ribosomal protein S19a-like [K02966]
* RpS20 (128854855): 40S ribosomal protein S20 [K02969]
* RpS21 (128865200): 40S ribosomal protein S21 [K02971]
* RpS23 (128866067): 40S ribosomal protein S23 [K02973]
* 128867926: LOW QUALITY PROTEIN: 40S ribosomal protein S23-like [K02973]
* RpS24 (128866124): 40S ribosomal protein S24 [K02974]
* RpS25 (128857519): 40S ribosomal protein S25 [K02975]
* RpS26 (128867789): 40S ribosomal protein S26 [K02976]
* RpS27 (128871770): 40S ribosomal protein S27 [K02978]
* RpS27A (128863361): ubiquitin-40S ribosomal protein S27a [K02977]
* RpS28b (128856482): 40S ribosomal protein S28 [K02979]
* RpS29 (128858686): 40S ribosomal protein S29 [K02980]
* RpS30 (128855132): FAU ubiquitin-like and ribosomal protein S30 [K02983]
* Rack1 (128863667): guanine nucleotide-binding protein subunit beta-like protein [K14753]
* mRpS2 (128864950): 28S ribosomal protein S2, mitochondrial [K02967]
* mRpS5 (128866343): 28S ribosomal protein S5, mitochondrial [K02988]
* mRpS6 (128859566): probable 28S ribosomal protein S6, mitochondrial [K02990]
* mRpS7 (128863223): 28S ribosomal protein S7, mitochondrial [K02992]
* mRpS9 (128865736): 28S ribosomal protein S9, mitochondrial isoform X1 [K02996]
* mRpS10 (128868582): 28S ribosomal protein S10, mitochondrial [K02946]
* mRpS11 (128871900): 30S ribosomal protein S11 [K02948]
* 128859116: 40S ribosomal protein S12, mitochondrial [K02950]
* mRpS14 (128857819): 28S ribosomal protein S14, mitochondrial [K02954]
* bonsai (128865865): 28S ribosomal protein S15, mitochondrial [K02956]
* mRpS16 (128865997): probable 28S ribosomal protein S16, mitochondrial [K02959]
* mRpS17 (128865689): 28S ribosomal protein S17, mitochondrial [K02961]
* mRpS18C (128856066): 28S ribosomal protein S18c, mitochondrial [K02963]
* mRpS18A (128871581): uncharacterized protein LOC128871581 [K02963]
* mRpS21 (128854920): 28S ribosomal protein S21, mitochondrial [K02970]
* mRpS18B (128863636): 28S ribosomal protein S18b, mitochondrial [K16174]
* mRpS22 (128855372): 28S ribosomal protein S22, mitochondrial [K17401]
* mRpS23 (128862816): probable 28S ribosomal protein S23, mitochondrial [K17402]
* mRpS24 (128855500): 28S ribosomal protein S24, mitochondrial [K17403]
* mRpS25 (128856519): probable 28S ribosomal protein S25, mitochondrial [K17404]
* mRpS26 (128860169): probable 28S ribosomal protein S26, mitochondrial [K17405]
* 128865797: uncharacterized protein LOC128865797 [K17406]
* mRpS28 (128865762): 28S ribosomal protein S28, mitochondrial isoform X1 [K17407]
* mRpS29 (128858426): 28S ribosomal protein S29, mitochondrial [K17408]
* mRpS30 (128856250): 39S ribosomal protein S30, mitochondrial [K17409]
* mRpS31 (128860331): 28S ribosomal protein S31, mitochondrial [K17410]
* mRpS33 (128871528): 28S ribosomal protein S33, mitochondrial [K17411]
* 128861256: uncharacterized protein LOC128861256 [K17412]
* 128861258: uncharacterized protein LOC128861258 [K17412]
* mRpS35 (128861650): 28S ribosomal protein S35, mitochondrial [K17413]
* 128867919: uncharacterized protein LOC128867919 [K17414]
* 128868573: coiled-coil-helix-coiled-coil-helix domain-containing protein 1 [K27290]
* 128868901: protein PTCD3 homolog, mitochondrial [K17659]
* RpL3 (128871517): 60S ribosomal protein L3 isoform X1 [K02925]
* RpL4 (128855290): 60S ribosomal protein L4 [K02930]
* RpL5 (128865114): 60S ribosomal protein L5 [K02932]
* RpL6 (128871706): 60S ribosomal protein L6 [K02934]
* RpL7 (128863698): 60S ribosomal protein L7 [K02937]
* RpL7-like (128865332): uncharacterized protein LOC128865332 [K02937]
* RpL7A (128858265): 60S ribosomal protein L7a [K02936]
* RpL8 (128861266): 60S ribosomal protein L8 [K02938]
* RpL9 (128865264): 60S ribosomal protein L9 [K02940]
* RpL10 (128866646): 60S ribosomal protein L10 [K02866]
* RpL10Ab (128861238): 60S ribosomal protein L10a-2 [K02865]
* RpL11 (128865792): 60S ribosomal protein L11 [K02868]
* RpL12 (128866018): 60S ribosomal protein L12 [K02870]
* RpL13 (128862987): 60S ribosomal protein L13 [K02873]
* RpL13A (128871780): 60S ribosomal protein L13a [K02872]
* RpL14 (128860777): 60S ribosomal protein L14 [K02875]
* RpL15 (128866654): 60S ribosomal protein L15 [K02877]
* RpL17 (128859233): 60S ribosomal protein L17 [K02880]
* RpL18 (128859555): 60S ribosomal protein L18 [K02883]
* RpL18A (128867657): 60S ribosomal protein L18a [K02882]
* RpL19 (128865684): 60S ribosomal protein L19 [K02885]
* RpL21 (128862967): 60S ribosomal protein L21 [K02889]
* RpL22 (128859014): 60S ribosomal protein L22 [K02891]
* RpL23 (128868671): 60S ribosomal protein L23 [K02894]
* RpL23A (128861294): 60S ribosomal protein L23a [K02893]
* RpL24-like (128863538): probable ribosome biogenesis protein RLP24 [K02896]
* RpL24 (128865327): 60S ribosomal protein L24 [K02896]
* RpL26 (128862322): 60S ribosomal protein L26 [K02898]
* RpL27 (128858048): 60S ribosomal protein L27 [K02901]
* RpL27A (128863021): 60S ribosomal protein L27a isoform X1 [K02900]
* RpL28 (128859887): 60S ribosomal protein L28 [K02903]
* RpL29 (128867636): 60S ribosomal protein L29 [K02905]
* RpL30 (128857214): 60S ribosomal protein L30 [K02908]
* RpL31 (128868843): 60S ribosomal protein L31 [K02910]
* RpL32 (128865239): 60S ribosomal protein L32 [K02912]
* 128862947: 60S ribosomal protein L34-like [K02915]
* RpL35 (128858570): 60S ribosomal protein L35 [K02918]
* RpL35A (128856271): 60S ribosomal protein L35a [K02917]
* RpL36 (128856652): 60S ribosomal protein L36 [K02920]
* RpL37a (128858635): probable 60S ribosomal protein L37-A [K02922]
* RpL37A (128864294): 60S ribosomal protein L37a [K02921]
* RpL38 (128866426): 60S ribosomal protein L38 [K02923]
* 128857796: 60S ribosomal protein L39-like [K02924]
* 128861493: ubiquitin-60S ribosomal protein L40-like [K02927]
* RpL40 (128863894): ubiquitin-60S ribosomal protein L40 [K02927]
* RpL36A (128862750): 60S ribosomal protein L44 [K02929]
* RpLP0 (128860499): 60S acidic ribosomal protein P0 [K02941]
* RpLP1 (128856445): 60S acidic ribosomal protein P1 [K02942]
* RpLP2 (128858921): 60S acidic ribosomal protein P2 [K02943]
* mRpL1 (128855025): 39S ribosomal protein L1, mitochondrial [K02863]
* mRpL2 (128861017): 39S ribosomal protein L2, mitochondrial [K02886]
* mRpL3 (128858852): 39S ribosomal protein L3, mitochondrial [K02906]
* mRpL4 (128862901): 39S ribosomal protein L4, mitochondrial [K02926]
* mRpL9 (128855797): 39S ribosomal protein L9, mitochondrial [K02939]
* mRpL10 (128864958): 39S ribosomal protein L10, mitochondrial [K02864]
* mRpL11 (128855164): 39S ribosomal protein L11, mitochondrial [K02867]
* mRpL12 (128862578): 50S ribosomal protein L7/L12 [K02935]
* mRpL14 (128858700): 39S ribosomal protein L14, mitochondrial [K02874]
* mRpL15 (128860123): 39S ribosomal protein L15, mitochondrial [K02876]
* mRpL16 (128867935): 39S ribosomal protein L16, mitochondrial [K02878]
* mRpL17 (128861674): 39S ribosomal protein L17, mitochondrial [K02879]
* mRpL18 (128868889): 39S ribosomal protein L18, mitochondrial [K02881]
* mRpL19 (128871605): 39S ribosomal protein L19, mitochondrial [K02884]
* mRpL20 (128862407): 39S ribosomal protein L20, mitochondrial [K02887]
* mRpL21 (128861681): 39S ribosomal protein L21, mitochondrial [K02888]
* mRpL22 (128857148): 39S ribosomal protein L22, mitochondrial [K02890]
* mRpL23 (128859853): 39S ribosomal protein L23, mitochondrial [K02892]
* mRpL24 (128864316): probable 39S ribosomal protein L24, mitochondrial [K02895]
* mRpL27 (128862990): 39S ribosomal protein L27, mitochondrial [K02899]
* mRpL28 (128862709): 39S ribosomal protein L28, mitochondrial [K02902]
* mRpL30 (128858979): 39S ribosomal protein L30, mitochondrial [K02907]
* mRpL32 (128860618): 39S ribosomal protein L32, mitochondrial [K02911]
* mRpL33 (128859037): 39S ribosomal protein L33, mitochondrial [K02913]
* mRpL34 (128866798): 39S ribosomal protein L34, mitochondrial [K02914]
* mRpL35 (128855204): 39S ribosomal protein L35, mitochondrial [K02916]
* mRpL36 (128868458): uncharacterized protein LOC128868458 [K02919]
* 128871887: uncharacterized protein LOC128871887 [K17418]
* mRpL37 (128871891): 39S ribosomal protein L37, mitochondrial isoform X1 [K17418]
* mRpL38 (128856336): 39S ribosomal protein L38, mitochondrial [K17419]
* mRpL39 (128860172): 39S ribosomal protein L39, mitochondrial [K17420]
* mRpL40 (128867337): 39S ribosomal protein L40, mitochondrial [K17421]
* mRpL41 (128865965): 39S ribosomal protein L41, mitochondrial [K17422]
* mRpL42 (128866467): 39S ribosomal protein L42, mitochondrial [K17423]
* mRpL43 (128865866): 39S ribosomal protein L43, mitochondrial [K17424]
* mRpL44 (128865065): 39S ribosomal protein L44, mitochondrial [K17425; EC 3.1.26.-]
* mRpL45 (128871597): probable 39S ribosomal protein L45, mitochondrial [K17426]
* mRpL46 (128860525): 39S ribosomal protein L46, mitochondrial [K17427]
* mRpL47 (128864794): 39S ribosomal protein L47, mitochondrial [K17428]
* mRpL48 (128865268): 39S ribosomal protein L48, mitochondrial [K17429]
* mRpL49 (128858731): probable 39S ribosomal protein L49, mitochondrial [K17430]
* mRpL50 (128859729): 39S ribosomal protein L50, mitochondrial isoform X1 [K17431]
* mRpL51 (128871717): 39S ribosomal protein L51, mitochondrial [K17432]
* mRpL52 (128866425): 39S ribosomal protein L52, mitochondrial [K17433]
* mRpL53 (128867460): 39S ribosomal protein L53, mitochondrial [K17434]
* mRpL54 (128867562): 39S ribosomal protein L54, mitochondrial [K17435]
* mRpL55 (128860589): 39S ribosomal protein L55, mitochondrial [K17436]
* 128859087: ribosomal protein 63, mitochondrial [K29076]
* 128865218: peptidyl-tRNA hydrolase ICT1, mitochondrial [K15033; EC 3.1.1.29]
* CRIF (128862540): growth arrest and DNA damage-inducible proteins-interacting protein 1 [K29077]
* a5 (128863626): putative odorant-binding protein A5 [K17439]
